MapMan bin: Vesicle trafficking > post-Golgi trafficking > vesicle tethering > TRAPP-III-complex-specific components
Species: Zea mays
Database: MapMan bin assignment (PLAZA 5.0)
Identifier: 22.3.4.7
Parent bin: Vesicle trafficking > post-Golgi trafficking > vesicle tethering
Child terms with annotated genes: Vesicle trafficking > post-Golgi trafficking > vesicle tethering > TRAPP-III-complex-specific components > component TRAPPC8/TRS85 (1); Vesicle trafficking > post-Golgi trafficking > vesicle tethering > TRAPP-III-complex-specific components > component TRAPPC11 (5)

Vesicle trafficking > post-Golgi trafficking > vesicle tethering > TRAPP-III-complex-specific components > component TRAPPC8/TRS85 (1):
- LOC103644142 (trafficking protein particle complex subunit 8)

Vesicle trafficking > post-Golgi trafficking > vesicle tethering > TRAPP-III-complex-specific components > component TRAPPC11 (5):
- LOC100502399 (Ribose-phosphate pyrophosphokinase 4)
- LOC103636867 (trafficking protein particle complex subunit 11)
- Zm00001eb055070
- Zm00001eb252650
- Zm00001eb425900
